# Glycosaminoglycan biosynthesis - keratan sulfate - Mus pahari (shrew mouse)
KEGG pathway mpah00533
Organism: Mus pahari (shrew mouse) (Eukaryotes > Animals > Mammals > Rodents)
Genes are placed on KEGG's reference pathway by orthology. The organism may not use every step.
Class: Metabolism > Glycan biosynthesis and metabolism

## Genes
- Fut8 (110324361): alpha-(1,6)-fucosyltransferase [K00717; EC 2.4.1.68]
- B4galt1 (110338771): beta-1,4-galactosyltransferase 1 isoform X1 [K07966; EC 2.4.1.22, 2.4.1.90, 2.4.1.38, 2.4.1.-]
- B4galt2 (110322866): beta-1,4-galactosyltransferase 2 [K07967; EC 2.4.1.22, 2.4.1.90, 2.4.1.38, 2.4.1.-]
- B4galt3 (110321517): beta-1,4-galactosyltransferase 3 [K07968; EC 2.4.1.90, 2.4.1.38, 2.4.1.-]
- B3gnt2 (110330666): N-acetyllactosaminide beta-1,3-N-acetylglucosaminyltransferase 2 [K00741; EC 2.4.1.149]
- Chst6 (110337744): carbohydrate sulfotransferase 6 [K09671; EC 2.8.2.-]
- B4galt4 (110329539): beta-1,4-galactosyltransferase 4 [K07969; EC 2.4.1.90, 2.4.1.275, 2.4.1.-]
- B3gnt7 (110322164): UDP-GlcNAc:betaGal beta-1,3-N-acetylglucosaminyltransferase 7 [K09664; EC 2.4.1.-]
- Chst1 (110318543): carbohydrate sulfotransferase 1 [K01022; EC 2.8.2.21]
- St3gal3 (110323790): CMP-N-acetylneuraminate-beta-1,4-galactoside alpha-2,3-sialyltransferase isoform X1 [K00781; EC 2.4.3.6]
- Chst2 (110327413): carbohydrate sulfotransferase 2 [K04745; EC 2.8.2.-]
- Chst4 (110337714): carbohydrate sulfotransferase 4 [K04746; EC 2.8.2.-]
- St3gal1 (110334937): CMP-N-acetylneuraminate-beta-galactosamide- alpha-2,3-sialyltransferase 1 [K00780; EC 2.4.3.2, 2.4.3.4]
- St3gal2 (110337301): CMP-N-acetylneuraminate-beta-galactosamide- alpha-2,3-sialyltransferase 2 [K03368; EC 2.4.3.2, 2.4.3.4]
